Bile acid biosynthesis in Crypturellus soui

Class: Lipid metabolism. Proteins placed by automatic annotation (unreviewed entries).

Other members. Genes: Cyp7a1 (CRYSOU_R05202, A0A7K4KKF1)
